Thiamine diphosphate biosynthesis in Bifidobacterium aquikefiri

Class: Cofactor biosynthesis. Proteins placed by automatic annotation (unreviewed entries).

Sub-pathway: 4-amino-2-methyl-5-diphosphomethylpyrimidine from 5-amino-1-(5-phospho-D-ribosyl)imidazole
Step 2 of 3: hydroxymethylpyrimidine kinase (EC 2.7.1.49); phosphooxymethylpyrimidine kinase (EC 2.7.4.7). Genes: BAQU_1599 (A0A261G326)
  4-amino-5-hydroxymethyl-2-methylpyrimidine + ATP = 4-amino-2-methyl-5-(phosphooxymethyl)pyrimidine + ADP + H(+) [RHEA:23096]
  4-amino-2-methyl-5-(phosphooxymethyl)pyrimidine + ATP = 4-amino-2-methyl-5-(diphosphooxymethyl)pyrimidine + ADP [RHEA:19893]

Sub-pathway: 4-methyl-5-(2-phosphoethyl)-thiazole from 5-(2-hydroxyethyl)-4-methylthiazole
Step 1 of 1: hydroxyethylthiazole kinase (EC 2.7.1.50). Genes: thiM (BAQU_1688, A0A261G2N9)
  5-(2-hydroxyethyl)-4-methylthiazole + ATP = 4-methyl-5-(2-phosphooxyethyl)-thiazole + ADP + H(+) [RHEA:24212]

Sub-pathway: thiamine phosphate from 4-amino-2-methyl-5-diphosphomethylpyrimidine and 4-methyl-5-(2-phosphoethyl)-thiazole
Step 1 of 1: thiamine phosphate synthase (EC 2.5.1.3). Genes: thiE (BAQU_1689, A0A261G3B5)
  2-(2-carboxy-4-methylthiazol-5-yl)ethyl phosphate + 4-amino-2-methyl-5-(diphosphooxymethyl)pyrimidine + 2 H(+) = thiamine phosphate + CO2 + diphosphate [RHEA:47848]
  4-methyl-5-(2-phosphooxyethyl)-thiazole + 4-amino-2-methyl-5-(diphosphooxymethyl)pyrimidine + H(+) = thiamine phosphate + diphosphate [RHEA:22328]
  2-[(2R,5Z)-2-carboxy-4-methylthiazol-5(2H)-ylidene]ethyl phosphate + 4-amino-2-methyl-5-(diphosphooxymethyl)pyrimidine + 2 H(+) = thiamine phosphate + CO2 + diphosphate [RHEA:47844]

Not placed at a step:
Member: aminopyrimidine aminohydrolase (EC 3.5.99.2). Genes: BAQU_1597 (A0A261G1U8), BAQU_1066 (A0A261G6G9)
  4-amino-5-aminomethyl-2-methylpyrimidine + H2O = 4-amino-5-hydroxymethyl-2-methylpyrimidine + NH4(+) [RHEA:31799]
  thiamine + H2O = 5-(2-hydroxyethyl)-4-methylthiazole + 4-amino-5-hydroxymethyl-2-methylpyrimidine + H(+) [RHEA:17509]
